Cell cycle organisation > mitosis and meiosis > metaphase to anaphase transition > Anaphase-Promoting Complex/Cyclosome (APC/C)-dependent ubiquitination > activator protein (CDC20)
Ceratophyllum demersum, MapMan bin assignment (PLAZA 5.0)

Identifier: 13.3.3.1.4
Parent bin: Cell cycle organisation > mitosis and meiosis > metaphase to anaphase transition > Anaphase-Promoting Complex/Cyclosome (APC/C)-dependent ubiquitination

Genes assigned to this bin (3):
- CDE01G0680
- CDE08G0844
- CDE12G0044
